# Carbon fixation in photosynthetic organisms - Amphritea japonica
KEGG pathway ajp00710
Organism: Amphritea japonica (Prokaryotes > Bacteria > other Gammaproteobacteria > Amphritea)
Genes are placed on KEGG's reference pathway by orthology. The organism may not use every step.
Class: Metabolism > Energy metabolism

CAM (Crassulacean acid metabolism), dark (module M00168, complete in this genome)
1) Phosphoenolpyruvate + CO2 => Oxaloacetate. Orthophosphate + Oxaloacetate <=> H2O + Phosphoenolpyruvate + CO2 (R00345, EC 4.1.1.31). Catalysed by phosphoenolpyruvate carboxylase: ppc (AMJAP_2771).
2) Oxaloacetate => (S)-Malate. (S)-Malate + NAD+ <=> Oxaloacetate + NADH + H+ (R00342, EC 1.1.1.37). Catalysed by malate dehydrogenase: mdh (AMJAP_1623).

Reductive pentose phosphate cycle (Calvin cycle) (module M00165, partly present)
1) CO2 + D-Ribulose 1,5-bisphosphate => 3-Phospho-D-glycerate. Reaction R00024. No gene is listed for this step.
2) 3-Phospho-D-glycerate => 3-Phospho-D-glyceroyl phosphate. ATP + 3-Phospho-D-glycerate <=> ADP + 3-Phospho-D-glyceroyl phosphate (R01512, EC 2.7.2.3). Catalysed by phosphoglycerate kinase: pgk (AMJAP_0257).
3) 3-Phospho-D-glyceroyl phosphate => D-Glyceraldehyde 3-phosphate. D-Glyceraldehyde 3-phosphate + Orthophosphate + NAD+ <=> 3-Phospho-D-glyceroyl phosphate + NADH + H+ (R01061, EC 1.2.1.12). Catalysed by glyceraldehyde 3-phosphate dehydrogenase (phosphorylating): AMJAP_1483, AMJAP_1643.
4) D-Glyceraldehyde 3-phosphate <=> Glycerone phosphate (R01015, EC 5.3.1.1). Catalysed by triosephosphate isomerase (TIM): tpiA (AMJAP_3120).
5) D-Glyceraldehyde 3-phosphate + Glycerone phosphate => D-Fructose 1,6-bisphosphate. D-Fructose 1,6-bisphosphate <=> Glycerone phosphate + D-Glyceraldehyde 3-phosphate (R01068, EC 4.1.2.13). Catalysed by fructose-bisphosphate aldolase, class II: fbaA (AMJAP_0258).
6) D-Fructose 1,6-bisphosphate => D-Fructose 6-phosphate. D-Fructose 1,6-bisphosphate + H2O <=> D-Fructose 6-phosphate + Orthophosphate (R00762, EC 3.1.3.11). Catalysed by fructose-1,6-bisphosphatase I: fbp (AMJAP_2725).
7) D-Fructose 6-phosphate + D-Glyceraldehyde 3-phosphate <=> D-Erythrose 4-phosphate + D-Xylulose 5-phosphate (R01067, EC 2.2.1.1). Catalysed by transketolase: tktA (AMJAP_0255).
8) D-Erythrose 4-phosphate + Glycerone phosphate => Sedoheptulose 1,7-bisphosphate. Sedoheptulose 1,7-bisphosphate <=> Glycerone phosphate + D-Erythrose 4-phosphate (R01829, EC 4.1.2.13). Catalysed by fructose-bisphosphate aldolase, class II: fbaA.
9) From the product of step 7: D-Erythrose 4-phosphate + D-Fructose 6-phosphate => Sedoheptulose 7-phosphate + D-Glyceraldehyde 3-phosphate. Sedoheptulose 7-phosphate + D-Glyceraldehyde 3-phosphate <=> D-Erythrose 4-phosphate + D-Fructose 6-phosphate (R08575, EC 2.2.1.2). Catalysed by transaldolase: talA (AMJAP_2242).
10) From the product of step 8: Sedoheptulose 1,7-bisphosphate => Sedoheptulose 7-phosphate. Reaction R01845. No gene is listed for this step.
11) Sedoheptulose 7-phosphate + D-Glyceraldehyde 3-phosphate <=> D-Ribose 5-phosphate + D-Xylulose 5-phosphate (R01641, EC 2.2.1.1). Catalysed by transketolase: tktA.
12) D-Ribose 5-phosphate <=> D-Ribulose 5-phosphate (R01056, EC 5.3.1.6). Catalysed by ribose 5-phosphate isomerase A: rpiA (AMJAP_3263).
13) From the product of step 11: D-Xylulose 5-phosphate => D-Ribulose 5-phosphate. D-Ribulose 5-phosphate <=> D-Xylulose 5-phosphate (R01529, EC 5.1.3.1). Catalysed by ribulose-phosphate 3-epimerase: rpe (AMJAP_0654).
14) D-Ribulose 5-phosphate => D-Ribulose 1,5-bisphosphate. Reaction R01523. No gene is listed for this step.

Further reactions
* Oxaloacetate => Phosphoenolpyruvate. ATP + Oxaloacetate <=> ADP + Phosphoenolpyruvate + CO2 (R00341, EC 4.1.1.49). Catalysed by phosphoenolpyruvate carboxykinase (ATP): pckA (AMJAP_3250).
* (S)-Malate <=> Pyruvate + CO2. (S)-Malate + NADP+ <=> Pyruvate + CO2 + NADPH + H+ (R00216, EC 1.1.1.40). Catalysed by malate dehydrogenase (oxaloacetate-decarboxylating)(NADP+): maeB (AMJAP_0296).

Modules complete in this genome
* CAM (Crassulacean acid metabolism), dark (M00168)
